# ORGLA01G0295600 targets

Organism: Oryza glaberrima
Source: PlantRegMap
Method: promoter motif matches that lie in conserved elements or pass the FunTFBS conservation filter

Targets with a functional binding site (FunTFBS) (37):
EPlOGLG00000000194, EPlOGLG00000002473, EPlOGLG00000002646, EPlOGLG00000006611, EPlOGLG00000007441, EPlOGLG00000012302, EPlOGLG00000013749, EPlOGLG00000015156, EPlOGLG00000016182, EPlOGLG00000016291, EPlOGLG00000020443, EPlOGLG00000022576, EPlOGLG00000027158, EPlOGLG00000031887, EPlOGLG00000035305, EPlOGLG00000036136, EPlOGLG00000036534, ORGLA01G0018600, ORGLA02G0030000, ORGLA02G0177500, ORGLA02G0245900, ORGLA03G0000900, ORGLA03G0341700, ORGLA04G0036000, ORGLA04G0168200,
ORGLA05G0054100, ORGLA05G0082700, ORGLA05G0114700, ORGLA05G0205600, ORGLA06G0098400, ORGLA06G0249100, ORGLA07G0003100, ORGLA07G0247300, ORGLA08G0129100, ORGLA10G0000300, ORGLA10G0098000, ORGLA11G0002300

Targets with a motif in a conserved element (107):
ORGLA08G0189300, ORGLA10G0137100, ORGLA06G0292200, ORGLA08G0014100, EPlOGLG00000031671, EPlOGLG00000003598, ORGLA06G0301600, ORGLA06G0105100, EPlOGLG00000025103, EPlOGLG00000008997, EPlOGLG00000003170, ORGLA03G0399600, ORGLA04G0059200, ORGLA08G0115300, EPlOGLG00000039570, EPlOGLG00000013639, EPlOGLG00000017472, ORGLA06G0232000, ORGLA07G0217900, EPlOGLG00000016829, EPlOGLG00000013573, EPlOGLG00000027100, EPlOGLG00000033139, EPlOGLG00000030043, EPlOGLG00000026486,
ORGLA01G0127200, EPlOGLG00000029264, ORGLA11G0098900, EPlOGLG00000014334, EPlOGLG00000021918, EPlOGLG00000003675, ORGLA10G0070300, ORGLA03G0185600, EPlOGLG00000008686, ORGLA03G0150200, ORGLA04G0019200, ORGLA01G0188000, ORGLA02G0298500, ORGLA07G0149400, EPlOGLG00000030778, ORGLA09G0018400, EPlOGLG00000020097, ORGLA09G0134800, ORGLA03G0341300, EPlOGLG00000033958, EPlOGLG00000016621, ORGLA03G0351300, ORGLA03G0329900, ORGLA08G0205900, EPlOGLG00000037683,
ORGLA01G0342700, ORGLA07G0258900, EPlOGLG00000013139, EPlOGLG00000035496, EPlOGLG00000037871, ORGLA10G0044200, ORGLA04G0142800, EPlOGLG00000039058, EPlOGLG00000002794, ORGLA06G0239800, EPlOGLG00000013270, ORGLA11G0062800, EPlOGLG00000006883, ORGLA06G0269400, EPlOGLG00000002022, ORGLA11G0029500, ORGLA12G0172800, ORGLA07G0017400, ORGLA02G0029400, EPlOGLG00000030548, EPlOGLG00000017032, ORGLA03G0013100, ORGLA05G0084700, ORGLA02G0303100, ORGLA10G0119700,
ORGLA12G0173300, ORGLA05G0009100, EPlOGLG00000016041, EPlOGLG00000024778, EPlOGLG00000014821, ORGLA11G0191600, EPlOGLG00000023230, EPlOGLG00000030772, ORGLA01G0287900, ORGLA07G0008700, ORGLA03G0282600, EPlOGLG00000009303, ORGLA01G0380100, EPlOGLG00000021921, ORGLA09G0134900, ORGLA11G0125000, EPlOGLG00000017557, EPlOGLG00000014258, ORGLA03G0317300, ORGLA03G0120600, ORGLA11G0049400, ORGLA05G0239000, ORGLA06G0144800, EPlOGLG00000030434, EPlOGLG00000001924,
EPlOGLG00000029881, EPlOGLG00000015781, ORGLA10G0153900, ORGLA05G0237500, ORGLA06G0153000, ORGLA03G0317400, EPlOGLG00000011697
